Pathway: Carbon fixation pathways in prokaryotes - Shewanella maritima
KEGG pathway smai00720
Organism: Shewanella maritima (Prokaryotes > Bacteria > other Gammaproteobacteria > Shewanella)
Projected from a reference pathway through KEGG orthologs, so not all of it need apply to this organism.
Class: Metabolism > Energy metabolism

[Phosphate acetyltransferase-acetate kinase pathway, acetyl-CoA => acetate (module M00579, complete in this genome)]
1. Acetyl-CoA <=> Acetyl phosphate. Acetyl-CoA + Orthophosphate <=> CoA + Acetyl phosphate (R00230, EC 2.3.1.8). Catalysed by phosphate acetyltransferase: EXU30_18010.
2. Acetyl phosphate <=> Acetate. ATP + Acetate <=> ADP + Acetyl phosphate (R00315, EC 2.7.2.1). Catalysed by acetate kinase: EXU30_18015.

[Reductive citrate cycle (Arnon-Buchanan cycle) (module M00173, partly present)]
1. Acetyl-CoA => Pyruvate. Reaction R01196 or R10866. No gene is listed for this step.
2. Pyruvate => Phosphoenolpyruvate. ATP + Pyruvate + H2O <=> AMP + Phosphoenolpyruvate + Orthophosphate (R00199, EC 2.7.9.2). Catalysed by pyruvate, water dikinase: EXU30_19050.
3. Phosphoenolpyruvate => Oxaloacetate. Orthophosphate + Oxaloacetate <=> H2O + Phosphoenolpyruvate + CO2 (R00345, EC 4.1.1.31). Catalysed by phosphoenolpyruvate carboxylase: EXU30_11300.
4. Oxaloacetate => (S)-Malate. (S)-Malate + NAD+ <=> Oxaloacetate + NADH + H+ (R00342, EC 1.1.1.37). Catalysed by malate dehydrogenase: EXU30_14380.
5. (S)-Malate <=> Fumarate. (S)-Malate <=> Fumarate + H2O (R01082, EC 4.2.1.2). Catalysed by fumarate hydratase, class I: EXU30_01600.
6. Fumarate <=> Succinate. Quinone + Succinate <=> Hydroquinone + Fumarate (R02164, EC 1.3.5.1). Catalysed by succinate dehydrogenase flavoprotein subunit: EXU30_00820; succinate dehydrogenase iron-sulfur subunit: EXU30_00815; succinate dehydrogenase cytochrome b subunit: EXU30_00830; succinate dehydrogenase membrane anchor subunit: sdhD (EXU30_00825); succinate dehydrogenase iron-sulfur subunit: EXU30_13305; succinate dehydrogenase subunit C: EXU30_13295.
7. Succinate => Succinyl-CoA. ATP + Succinate + CoA <=> ADP + Orthophosphate + Succinyl-CoA (R00405, EC 6.2.1.5). Catalysed by succinyl-CoA synthetase alpha subunit: sucD (EXU30_00795); succinyl-CoA synthetase beta subunit: EXU30_00800.
8. Succinyl-CoA => 2-Oxoglutarate. Reaction R01197. No gene is listed for this step.
9. 2-Oxoglutarate => Isocitrate. Isocitrate + NADP+ <=> 2-Oxoglutarate + CO2 + NADPH + H+ (R00267, EC 1.1.1.42). Catalysed by isocitrate dehydrogenase: EXU30_19160.
10. Isocitrate => cis-Aconitate. Isocitrate <=> cis-Aconitate + H2O (R01900, EC 4.2.1.3). Catalysed by aconitate hydratase 2 / 2-methylisocitrate dehydratase: acnB (EXU30_11545).
11. cis-Aconitate => Citrate. Citrate <=> cis-Aconitate + H2O (R01325, EC 4.2.1.3). Catalysed by aconitate hydratase 2 / 2-methylisocitrate dehydratase: acnB.
12. Citrate => (3S)-Citryl-CoA. Reaction R01322. No gene is listed for this step.
13. (3S)-Citryl-CoA => Oxaloacetate + Acetyl-CoA. Reaction R00354. No gene is listed for this step.

[Further reactions]
- Acetoacetyl-CoA => Acetyl-CoA. 2 Acetyl-CoA <=> CoA + Acetoacetyl-CoA (R00238, EC 2.3.1.9). Catalysed by acetyl-CoA C-acetyltransferase: EXU30_17495.
- CO2 => Formate. CO2 + Hydrogen <=> Formate (R12754, EC 1.17.98.5). Catalysed by formate dehydrogenase (hydrogenase) / hydrogen-dependent carbon dioxide reductase: EXU30_14155.
- 10-Formyltetrahydrofolate => 5,10-Methenyltetrahydrofolate. 5,10-Methenyltetrahydrofolate + H2O <=> 10-Formyltetrahydrofolate + H+ (R01655, EC 3.5.4.9). Catalysed by methylenetetrahydrofolate dehydrogenase (NADP+) / methenyltetrahydrofolate cyclohydrolase: folD (EXU30_16880).
- 5,10-Methenyltetrahydrofolate => 5,10-Methylenetetrahydrofolate. 5,10-Methylenetetrahydrofolate + NADP+ <=> 5,10-Methenyltetrahydrofolate + NADPH (R01220, EC 1.5.1.5). Catalysed by methylenetetrahydrofolate dehydrogenase (NADP+) / methenyltetrahydrofolate cyclohydrolase: folD.
- 5,10-Methylenetetrahydrofolate => 5-Methyltetrahydrofolate. 5-Methyltetrahydrofolate + NAD+ <=> 5,10-Methylenetetrahydrofolate + NADH + H+ (R07168, EC 1.5.1.54). Catalysed by methylenetetrahydrofolate reductase (NADH): EXU30_07170.
- Fumarate <=> Succinate. Succinate + 2 Ferricytochrome c <=> Fumarate + 2 Ferrocytochrome c (R13137, EC 1.3.2.4). Catalysed by fumarate reductase (cytochrome): EXU30_11795.
- Acetate => Acetyl-CoA. ATP + Acetate + CoA <=> AMP + Diphosphate + Acetyl-CoA (R00235, EC 6.2.1.1). Catalysed by acetyl-CoA synthetase: acs (EXU30_18380).

[Modules complete in this genome]
- Phosphate acetyltransferase-acetate kinase pathway, acetyl-CoA => acetate (M00579)
